One subsystem of EMBL GEMs Rhizobium etli CFN 42, a genome-scale metabolic model of Rhizobium etli CFN 42: 4 reactions and 1 gene.
The model file names no subsystems; reactions are grouped by the subsystem or pathway that their identifiers have in BiGG, VMH, KEGG or MetaCyc, so a group may be only a fragment of its pathway.

1. D-galactarte transport via proton symport, reversible
   D-Galactarate [extracellular space] + H+ [extracellular space] <=> D-Galactarate [cytosol] + H+ [cytosol]

2. 3-hydroxycinnamic acid transport via proton symport, reversible
   3-hydroxycinnamic acid [extracellular space] + H+ [extracellular space] <=> 3-hydroxycinnamic acid [cytosol] + H+ [cytosol]

3. 3-(3-hydroxyphenyl)propionate transport via proton symport, reversible
   3-(3-hydroxy-phenyl)propionate [extracellular space] + H+ [extracellular space] <=> 3-(3-hydroxy-phenyl)propionate [cytosol] + H+ [cytosol]

4. 3-phenylpropionate transport via proton symport, reversible
   H+ [extracellular space] + Phenylpropanoate [extracellular space] <=> H+ [cytosol] + Phenylpropanoate [cytosol]
   Genes: WP_011425610.1

Subsystem: Putative Transporters